One subsystem of EMBL GEMs Kushneria aurantia DSM 21353, a genome-scale metabolic model of Kushneria aurantia DSM 21353: 161 reactions and 5 genes.
The model file names no subsystems; reactions are grouped by the subsystem or pathway that their identifiers have in BiGG, VMH, KEGG or MetaCyc, so a group may be only a fragment of its pathway.

- (R)-Propane-1,2-diol [extracellular space] <=> (R)-Propane-1,2-diol [periplasm]. (R)-Propane-1,2-diol transport via diffusion (extracellular to periplasm), encoded by WP_019951925.1.
- 3 Hydroxyphenylacetic acid [extracellular space] <=> 3 Hydroxyphenylacetic acid [periplasm]. 3 hydroxyphenylacetic acid transport via diffusion extracellular to periplasm, encoded by WP_019951925.1 or WP_019952426.1.
- 3-Hydroxypropanoate [extracellular space] <=> 3-Hydroxypropanoate [periplasm]. 3-hydroxypropionate transport via diffusion (extracellular to periplasm), encoded by WP_019951925.1.
- L-alanine-D-glutamate-meso-2,6-diaminoheptanedioate [extracellular space] <=> L-alanine-D-glutamate-meso-2,6-diaminoheptanedioate [periplasm]. LalaDgluMdap (tripeptide) transport via diffusion (extracellular to periplasm), encoded by WP_019950711.1 or WP_019951925.1.
- 3'-UMP [extracellular space] <=> 3'-UMP [periplasm]. 3UMP transport via diffusion (extracellular to periplasm), encoded by WP_019950711.1 or WP_019951925.1.
- L-alanine-D-glutamate-meso-2,6-diaminoheptanedioate-D-alanine [extracellular space] <=> L-alanine-D-glutamate-meso-2,6-diaminoheptanedioate-D-alanine [periplasm]. LalaDgluMdapDala (pentapeptide) transport via diffusion (extracellular to periplasm), encoded by WP_019950711.1 or WP_019951925.1.
- 5-Dehydro-D-gluconate [extracellular space] <=> 5-Dehydro-D-gluconate [periplasm]. 5-Dehydro-D-gluconate transport via diffusion (extracellular to periplasm), encoded by WP_019950711.1 or WP_019951925.1.
- 4-Aminobutanoate [extracellular space] <=> 4-Aminobutanoate [periplasm]. 4-aminobutyrate transport via diffusion (extracellular to periplasm), encoded by WP_019950711.1 or WP_019951925.1.
- Acetoacetate [extracellular space] <=> Acetoacetate [periplasm]. Acetoacetate transport via diffusion (extracellular to periplasm), encoded by WP_019951925.1.
- Acetaldehyde [extracellular space] <=> Acetaldehyde [periplasm]. Acetaldehyde transport via diffusion (extracellular to periplasm), encoded by WP_019950711.1 or WP_019951925.1.
- O-Acetyl-L-serine [extracellular space] <=> O-Acetyl-L-serine [periplasm]. O-Acetyl-L-serine transport via diffusion (extracellular to periplasm), encoded by WP_019950711.1 or WP_019951925.1.
- Acetate [extracellular space] <=> Acetate [periplasm]. Acetate transport via diffusion (extracellular to periplasm), encoded by WP_019950711.1 or WP_019951770.1 or WP_019951925.1.
- Adenine [extracellular space] <=> Adenine [periplasm]. Adenine transport via diffusion (extracellular to periplasm), encoded by WP_019950711.1 or WP_019951925.1.
- Agmatine [extracellular space] <=> Agmatine [periplasm]. Agmatine transport via diffusion (extracellular to periplasm), encoded by WP_019950711.1 or WP_019951925.1.
- D-Alanyl-D-alanine [extracellular space] <=> D-Alanyl-D-alanine [periplasm]. D-alanyl-D-alanine (DalaDala) transport via diffusion (extracellular to periplasm), encoded by WP_019950711.1 or WP_019951925.1.
- L-Alanine [extracellular space] <=> L-Alanine [periplasm]. L-alanine transport via diffusion (extracellular to periplasm), encoded by WP_019950711.1 or WP_019951925.1.
- Allantoin [extracellular space] <=> Allantoin [periplasm]. Allantoin transport via diffusion (extracellular to periplasm), encoded by WP_019951925.1.
- N-Acetyl-D-glucosamine(anhydrous)N-Acetylmuramic acid [extracellular space] <=> N-Acetyl-D-glucosamine(anhydrous)N-Acetylmuramic acid [periplasm]. GlcNAc-anhMurNAc transport via diffusion (extracellular to periplasm), encoded by WP_019950711.1 or WP_019951925.1.
- L-Arabinose [extracellular space] <=> L-Arabinose [periplasm]. L-arabinose transport via diffusion (extracellular to periplasm), encoded by WP_019950711.1 or WP_019951925.1.
- L-Arginine [extracellular space] <=> L-Arginine [periplasm]. L-arginine transport via diffusion (extracellular to periplasm), encoded by WP_019950711.1 or WP_019951925.1.
- L-Asparagine [extracellular space] <=> L-Asparagine [periplasm]. L-asparagine transport via diffusion (extracellular to periplasm), encoded by WP_019950711.1 or WP_019951925.1.
- L-Aspartate [extracellular space] <=> L-Aspartate [periplasm]. L-aspartate transport via diffusion (extracellular to periplasm), encoded by WP_019950711.1 or WP_019951925.1.
- Butyrate (n-C4:0) [extracellular space] <=> Butyrate (n-C4:0) [periplasm]. Butyrate transport via diffusion (extracellular to periplasm), encoded by WP_019950711.1 or WP_019951770.1 or WP_019951925.1.
- Calcium [extracellular space] <=> Calcium [periplasm]. Calcium (Ca+2) transport via diffusion (extracellular to periplasm) (EC 3.6.3.8), encoded by WP_019950711.1 or WP_019951770.1 or WP_019951925.1.
- Cadmium [extracellular space] <=> Cadmium [periplasm]. Cadmium (Cd+2) transport via diffusion (extracellular to periplasm), encoded by WP_019950711.1 or WP_019951770.1 or WP_019951925.1.
- Cys-Gly [extracellular space] <=> Cys-Gly [periplasm]. L-Cysteinylglycine transport via diffusion (extracellular to periplasm), encoded by WP_019950711.1 or WP_019951925.1.
- Choline [extracellular space] <=> Choline [periplasm]. Choline transport via diffusion (extracellular to periplasm), encoded by WP_019950711.1 or WP_019951925.1.
- N,N'-diacetylchitobiose [extracellular space] <=> N,N'-diacetylchitobiose [periplasm]. Chitobiose transport via diffusion (extracellular to periplasm), encoded by WP_019951925.1.
- Cellobiose [extracellular space] <=> Cellobiose [periplasm]. Cellobiose transport transport via diffusion extracellular to periplasm, encoded by WP_019951925.1 or WP_019952426.1.
- Cellobiose [periplasm] => Cellobiose [cytosol]. Cellobiose transport via permease, no gene assigned.
- Chloride [extracellular space] <=> Chloride [periplasm]. Chloride (Cl-1) transport via diffusion (extracellular to periplasm), encoded by WP_019950711.1 or WP_019951770.1 or WP_019951925.1.
- CMP [extracellular space] <=> CMP [periplasm]. CMP transport via diffusion (extracellular to periplasm), encoded by WP_019950711.1 or WP_019951925.1.
- Chloramphenicol [extracellular space] <=> Chloramphenicol [periplasm]. Chloramphenicol transport via diffusion (extracellular to periplasm), encoded by WP_019951925.1.
- CO2 [extracellular space] <=> CO2 [periplasm]. CO2 transport via diffusion (extracellular to periplasm), encoded by WP_019950711.1 or WP_019951770.1 or WP_019951925.1.
- Co2+ [extracellular space] <=> Co2+ [periplasm]. Cobalt (Co+2) transport via diffusion (extracellular to periplasm), encoded by WP_019950711.1 or WP_019951770.1 or WP_019951925.1.
- L-Carnitine [extracellular space] <=> L-Carnitine [periplasm]. L-carnitine transport via diffusion (extracellular to periplasm), encoded by WP_019950711.1 or WP_019951925.1.
- Cytosine [extracellular space] <=> Cytosine [periplasm]. Cytosine transport via diffusion (extracellular to periplasm), encoded by WP_019950711.1 or WP_019951925.1.
- Cu2+ [extracellular space] <=> Cu2+ [periplasm]. Copper (Cu+2) transport via diffusion (extracellular to periplasm), encoded by WP_019950711.1 or WP_019951770.1 or WP_019951925.1.
- Cyanate [extracellular space] <=> Cyanate [periplasm]. Cyanate transport via diffusion (extracellular to periplasm), encoded by WP_019950711.1 or WP_019951925.1.
- L-Cysteine [extracellular space] <=> L-Cysteine [periplasm]. L-cysteine transport via diffusion (extracellular to periplasm), encoded by WP_019950711.1 or WP_019951925.1.
- Cytidine [extracellular space] <=> Cytidine [periplasm]. Cytidine transport via diffusion (extracellular to periplasm), encoded by WP_019950711.1 or WP_019951925.1.
- D-Alanine [extracellular space] <=> D-Alanine [periplasm]. D-Alanine transport via diffusion (extracellular to periplasm), encoded by WP_019950711.1 or WP_019951925.1.
- DAMP [extracellular space] <=> DAMP [periplasm]. DAMP transport via diffusion (extracellular to periplasm), encoded by WP_019950711.1 or WP_019951925.1.
- D Arabinose [extracellular space] <=> D Arabinose [periplasm]. D-arabinose transport via diffusion (extracellular to periplasm), encoded by WP_019951925.1 or WP_019952426.1.
- Decanoate (n-C10:0) [extracellular space] <=> Decanoate (n-C10:0) [periplasm]. Decanoate transport via diffusion (extracellular to periplasm), encoded by WP_019950711.1 or WP_019951925.1.
- DCMP [extracellular space] <=> DCMP [periplasm]. DCMP transport via diffusion (extracellular to periplasm), encoded by WP_019950711.1 or WP_019951925.1.
- D-Lactate [extracellular space] <=> D-Lactate [periplasm]. D-lactate transport via diffusion (extracellular to periplasm), encoded by WP_019950711.1 or WP_019951925.1.
- Dimethyl sulfoxide [extracellular space] <=> Dimethyl sulfoxide [periplasm]. Dimethyl sulfoxide transport via diffusion (extracellular to periplasm), encoded by WP_019950711.1 or WP_019951925.1.
- Dimethyl sulfide [extracellular space] <=> Dimethyl sulfide [periplasm]. Dimethyl sulfide transport via diffusion (extracellular to periplasm), encoded by WP_019950711.1 or WP_019951925.1.
- Doxorubicin [extracellular space] <=> Doxorubicin [periplasm]. Doxorubicin transport via diffusion (extracellular to periplasm), encoded by WP_019951925.1.
- DUMP [extracellular space] <=> DUMP [periplasm]. DUMP transport via diffusion (extracellular to periplasm), encoded by WP_019950711.1 or WP_019951925.1.
- Ethanol [extracellular space] <=> Ethanol [periplasm]. Ethanol transport via diffusion (extracellular to periplasm), encoded by WP_019950711.1 or WP_019951770.1 or WP_019951925.1.
- Formaldehyde [extracellular space] <=> Formaldehyde [periplasm]. Formaldehyde transport via diffusion (extracellular to periplasm), encoded by WP_019950711.1 or WP_019951925.1.
- Fe2+ [extracellular space] <=> Fe2+ [periplasm]. Iron (II) transport via diffusion (extracellular to periplasm), encoded by WP_019950711.1 or WP_019951770.1 or WP_019951925.1.
- Formate [extracellular space] <=> Formate [periplasm]. Formate transport via diffusion (extracellular to periplasm), encoded by WP_019950711.1 or WP_019951770.1 or WP_019951925.1.
- D-Fructose [extracellular space] <=> D-Fructose [periplasm]. D-fructose transport via diffusion (extracellular to periplasm), encoded by WP_019950711.1 or WP_019951925.1.
- Fumarate [extracellular space] <=> Fumarate [periplasm]. Fumarate transport via diffusion (extracellular to periplasm), encoded by WP_019950711.1 or WP_019951925.1.
- Fusidic acid [extracellular space] <=> Fusidic acid [periplasm]. Fusidic acid transport via diffusion (extracellular to periplasm), encoded by WP_019951925.1.
- Sn-Glycero-3-phosphocholine [extracellular space] <=> Sn-Glycero-3-phosphocholine [periplasm]. Glycero-3-phosphocholine transport via diffusion (extracellular to periplasm), encoded by WP_019950711.1 or WP_019951925.1.
- Sn-Glycero-3-phosphoethanolamine [extracellular space] <=> Sn-Glycero-3-phosphoethanolamine [periplasm]. Glycero-3-phosphoethanolamine transport via diffusion (extracellular to periplasm), encoded by WP_019950711.1 or WP_019951925.1.
- Glycerophosphoglycerol [extracellular space] <=> Glycerophosphoglycerol [periplasm]. Glycerophoglycerol transport via diffusion (extracellular to periplasm), encoded by WP_019950711.1 or WP_019951925.1.
- Sn-Glycero-3-phospho-1-inositol [extracellular space] <=> Sn-Glycero-3-phospho-1-inositol [periplasm]. Glycero-3-phospho-1-inositol transport via diffusion (extracellular to periplasm), encoded by WP_019950711.1 or WP_019951925.1.
- Glycerophosphoserine [extracellular space] <=> Glycerophosphoserine [periplasm]. Glycerophosphserine transport via diffusion (extracellular to periplasm), encoded by WP_019950711.1 or WP_019951925.1.
- Beta D-Galactose [extracellular space] <=> Beta D-Galactose [periplasm]. Beta D-galactose transport via diffusion (extracellular to periplasm), encoded by WP_019950711.1 or WP_019951925.1.
- D-Galactose [extracellular space] <=> D-Galactose [periplasm]. D-galactose transport via diffusion (extracellular to periplasm), encoded by WP_019950711.1 or WP_019951925.1.
- Galactitol [extracellular space] <=> Galactitol [periplasm]. Galactitol transport via diffusion (extracellular to periplasm), encoded by WP_019950711.1 or WP_019951925.1.
- D-Gluconate [extracellular space] <=> D-Gluconate [periplasm]. D-gluconate transport via diffusion (extracellular to periplasm), encoded by WP_019950711.1 or WP_019951925.1.
- D-Glucose [extracellular space] <=> D-Glucose [periplasm]. Glucose transport via diffusion (extracellular to periplasm), encoded by WP_019950711.1 or WP_019951925.1.
- D-Glucuronate [extracellular space] <=> D-Glucuronate [periplasm]. D-glucuronat transport via diffusion (extracellular to periplasm), encoded by WP_019950711.1 or WP_019951770.1 or WP_019951925.1.
- L-Glutamine [extracellular space] <=> L-Glutamine [periplasm]. L-glutamine transport via diffusion (extracellular to periplasm), encoded by WP_019950711.1 or WP_019951925.1.
- L-Glutamate [extracellular space] <=> L-Glutamate [periplasm]. L-glutamate transport via diffusion (extracellular to periplasm), encoded by WP_019950711.1 or WP_019951925.1.
- Glycine betaine [extracellular space] <=> Glycine betaine [periplasm]. Glycine betaine transport via diffusion (extracellular to periplasm), encoded by WP_019950711.1 or WP_019951925.1.
- Glycerol 2-phosphate [extracellular space] <=> Glycerol 2-phosphate [periplasm]. Glycerol-2-phosphate transport via diffusion (extracellular to periplasm), encoded by WP_019950711.1 or WP_019951925.1.
- Glycerol 3-phosphate [extracellular space] <=> Glycerol 3-phosphate [periplasm]. Glycerol-3-phosphate transport via diffusion (extracellular to periplasm), encoded by WP_019950711.1 or WP_019951925.1.
- Glycolate [extracellular space] <=> Glycolate [periplasm]. Glycolate transport via diffusion (extracellular to periplasm), encoded by WP_019950711.1 or WP_019951925.1.
- Glycerol [extracellular space] <=> Glycerol [periplasm]. Glycerol transport via diffusion (extracellular to periplasm), encoded by WP_019950711.1 or WP_019951770.1 or WP_019951925.1.
- Glycine [extracellular space] <=> Glycine [periplasm]. Glycine transport via diffusion (extracellular to periplasm), encoded by WP_019950711.1 or WP_019951925.1.
- Reduced glutathione [extracellular space] <=> Reduced glutathione [periplasm]. Glutathione transport via diffusion (extracellular to periplasm), encoded by WP_019950711.1 or WP_019951925.1.
- Hydrogen peroxide [extracellular space] <=> Hydrogen peroxide [periplasm]. Hydrogen peroxide transport via diffusion (external), encoded by WP_019950711.1 or WP_019951925.1.
- H2O [extracellular space] <=> H2O [periplasm]. H2O transport via diffusion (extracellular to periplasm), encoded by WP_019950711.1 or WP_019951770.1 or WP_019951925.1 (can also be spontaneous).
- Hydrogen sulfide [extracellular space] <=> Hydrogen sulfide [periplasm]. H2s transport via diffusion (extracellular to periplasm), encoded by WP_019950711.1 or WP_019951925.1.
- H2 [extracellular space] <=> H2 [periplasm]. Hydrogen transport via diffusion (extracellular to periplasm), encoded by WP_019950711.1 or WP_019951770.1 or WP_019951925.1.
- L-Histidine [extracellular space] <=> L-Histidine [periplasm]. L-histidine transport via diffusion (extracellular to periplasm), encoded by WP_019950711.1 or WP_019951925.1.
- L-Homoserine [extracellular space] <=> L-Homoserine [periplasm]. L-homoserine transport via diffusion (extracellular to periplasm), encoded by WP_019950711.1 or WP_019951925.1.
- H+ [extracellular space] <=> H+ [periplasm]. Proton transport via diffusion (extracellular to periplasm), encoded by WP_019950711.1 or WP_019951770.1 or WP_019951925.1.
- Hexanoate (n-C6:0) [extracellular space] <=> Hexanoate (n-C6:0) [periplasm]. Hexanoate transport via diffusion (extracellular to periplasm), encoded by WP_019950711.1 or WP_019951925.1.
- Hypoxanthine [extracellular space] <=> Hypoxanthine [periplasm]. Hypoxanthine transport via diffusion (extracellular to periplasm), encoded by WP_019950711.1 or WP_019951770.1 or WP_019951925.1.
- L-Idonate [extracellular space] <=> L-Idonate [periplasm]. L-idonate transport via diffusion (extracellular to periplasm), encoded by WP_019950711.1 or WP_019951925.1.
- L-Isoleucine [extracellular space] <=> L-Isoleucine [periplasm]. L-isoleucine transport via diffusion (extracellular to periplasm), encoded by WP_019950711.1 or WP_019951770.1 or WP_019951925.1.
- IMP [extracellular space] <=> IMP [periplasm]. IMP transport via diffusion (extracellular to periplasm), encoded by WP_019950711.1 or WP_019951925.1.
- Indole [extracellular space] <=> Indole [periplasm]. Indole transport via diffusion (extracellular to periplasm), encoded by WP_019950711.1 or WP_019951925.1.
- Myo-Inositol [extracellular space] <=> Myo-Inositol [periplasm]. Inositol transport via diffusion (extracellular to periplasm), encoded by WP_019950711.1 or WP_019951925.1.
- Potassium [extracellular space] <=> Potassium [periplasm]. Potassium transport via diffusion (extracellular to periplasm), encoded by WP_019950711.1 or WP_019951770.1 or WP_019951925.1.
- L-alanine-D-glutamate [extracellular space] <=> L-alanine-D-glutamate [periplasm]. L-alanyl-D-glutamate transport via diffusion (extracellular to periplasm), encoded by WP_019951925.1.
- Lactose [extracellular space] <=> Lactose [periplasm]. Lactose transport via diffusion (extracellular to periplasm), encoded by WP_019950711.1 or WP_019951925.1.
- L-Leucine [extracellular space] <=> L-Leucine [periplasm]. L-leucine transport via diffusion (extracellular to periplasm), encoded by WP_019950711.1 or WP_019951770.1 or WP_019951925.1.
- L-Lactate [extracellular space] <=> L-Lactate [periplasm]. L-lactate transport via diffusion (extracellular to periplasm), encoded by WP_019950711.1 or WP_019951925.1.
- L-Lysine [extracellular space] <=> L-Lysine [periplasm]. L-lysine transport via diffusion (extracellular to periplasm), encoded by WP_019950711.1 or WP_019951770.1 or WP_019951925.1.
- D-Malate [extracellular space] <=> D-Malate [periplasm]. D-Malate transport via diffusion (extracellular to periplasm), encoded by WP_019950711.1 or WP_019951925.1.
- L-Malate [extracellular space] <=> L-Malate [periplasm]. Malate transport via diffusion (extracellular to periplasm), encoded by WP_019950711.1 or WP_019951925.1.
- Melibiose [extracellular space] <=> Melibiose [periplasm]. Melibiose transport via diffusion (extracellular to periplasm), encoded by WP_019950711.1 or WP_019951925.1.
- Methanol [extracellular space] <=> Methanol [periplasm]. Methanol transport via diffusion (extracellular to periplasm), encoded by WP_019951770.1 or WP_019951925.1.
- L-Methionine [extracellular space] <=> L-Methionine [periplasm]. L-methionine transport via diffusion (extracellular to periplasm), encoded by WP_019950711.1 or WP_019951925.1.
- Magnesium [extracellular space] <=> Magnesium [periplasm]. Magnesium (Mg+2) transport via diffusion (extracellular to periplasm), encoded by WP_019950711.1 or WP_019951770.1 or WP_019951925.1.
- Minocycline [extracellular space] <=> Minocycline [periplasm]. Minocycline transport via diffusion (extracellular to periplasm), encoded by WP_019951925.1.
- S-Methyl-L-methionine [extracellular space] <=> S-Methyl-L-methionine [periplasm]. S-methyl-L-methionine transport via diffusion (extracellular to periplasm), encoded by WP_019950711.1 or WP_019951925.1.
- Mn2+ [extracellular space] <=> Mn2+ [periplasm]. Manganese (Mn+2) transport via diffusion (extracellular to periplasm), encoded by WP_019950711.1 or WP_019951770.1 or WP_019951925.1.
- Molybdate [extracellular space] <=> Molybdate [periplasm]. Molybdate transport via diffusion (extracellular to periplasm), encoded by WP_019950711.1 or WP_019951770.1 or WP_019951925.1.
- Nitrous oxide [extracellular space] <=> Nitrous oxide [periplasm]. Nitrious oxide transport via diffusion (extracellular to periplasm), encoded by WP_019950711.1 or WP_019951925.1.
- Nicotinate [extracellular space] <=> Nicotinate [periplasm]. Nicotinic acid transport via diffusion (extracellular to periplasm), encoded by WP_019950711.1 or WP_019951925.1.
- Sodium [extracellular space] <=> Sodium [periplasm]. Sodium transport via diffusion (extracellular to periplasm), encoded by WP_019950711.1 or WP_019951770.1 or WP_019951925.1.
- Ammonium [extracellular space] <=> Ammonium [periplasm]. Ammonia transport via diffusion (extracellular to periplasm), encoded by WP_019950711.1 or WP_019951770.1 or WP_019951925.1 (can also be spontaneous).
- Nickel [extracellular space] <=> Nickel [periplasm]. Nickel transport via diffusion (extracellular to periplasm), encoded by WP_019950711.1 or WP_019951770.1 or WP_019951925.1.
- NMN [extracellular space] <=> NMN [periplasm]. NMN transport via diffusion (extracellular to periplasm), encoded by WP_019950711.1 or WP_019951925.1.
- Nitrite [extracellular space] <=> Nitrite [periplasm]. Nitrite transport via diffusion (extracellular to periplasm), encoded by WP_019950711.1 or WP_019951770.1 or WP_019951925.1.
- Nitrate [extracellular space] <=> Nitrate [periplasm]. Nitrate transport via diffusion (extracellular to periplasm), encoded by WP_019950711.1 or WP_019951770.1 or WP_019951925.1.
- Nitric oxide [extracellular space] <=> Nitric oxide [periplasm]. Nitric oxide transport via diffusion (extracellular to periplasm), encoded by WP_019950711.1 or WP_019951925.1.
- O2 [extracellular space] <=> O2 [periplasm]. Oxygen transport via diffusion (extracellular to periplasm), encoded by WP_019950711.1 or WP_019951925.1.
- Oxaloacetate [extracellular space] <=> Oxaloacetate [periplasm]. Oxaloacetate transport via diffusion extracellular to periplasm (EC 5.3.2.2), encoded by WP_019951925.1.
- Octanoate (n-C8:0) [extracellular space] <=> Octanoate (n-C8:0) [periplasm]. Octanoate transport via diffusion (extracellular to periplasm), encoded by WP_019950711.1 or WP_019951925.1.
- Ornithine [extracellular space] <=> Ornithine [periplasm]. Ornithine transport via diffusion (extracellular to periplasm), encoded by WP_019950711.1 or WP_019951925.1.
- Orotate [extracellular space] <=> Orotate [periplasm]. Orotate transport via diffusion (extracellular to periplasm), encoded by WP_019950711.1 or WP_019951925.1.
- Phenylacetaldehyde [extracellular space] <=> Phenylacetaldehyde [periplasm]. Phenethylacetaldehyde transport via diffusion (extracellular to periplasm), encoded by WP_019950711.1 or WP_019951925.1.
- Phenethylamine [extracellular space] <=> Phenethylamine [periplasm]. Phenethylamine transport via diffusion (extracellular to periplasm), encoded by WP_019950711.1 or WP_019951925.1.
- Phosphate [extracellular space] <=> Phosphate [periplasm]. Phosphate transport via diffusion (extracellular to periplasm), encoded by WP_019950711.1 or WP_019951770.1 or WP_019951925.1.
- (R)-Pantothenate [extracellular space] <=> (R)-Pantothenate [periplasm]. Pantothenate transport via diffusion (extracellular to periplasm), encoded by WP_019950711.1 or WP_019951925.1.
- Propionate (n-C3:0) [extracellular space] <=> Propionate (n-C3:0) [periplasm]. Propionate transport via diffusion, encoded by WP_019950711.1 or WP_019951770.1 or WP_019951925.1.
- L-Prolinylglycine [extracellular space] <=> L-Prolinylglycine [periplasm]. L-Prolinylglycine transport via diffusion (extracellular to periplasm), encoded by WP_019950711.1 or WP_019951925.1.
- L-Proline [extracellular space] <=> L-Proline [periplasm]. L-proline transport via diffusion (extracellular to periplasm), encoded by WP_019950711.1 or WP_019951925.1.
- O-Phospho-L-serine [extracellular space] <=> O-Phospho-L-serine [periplasm]. Phospho-L-serine transport via diffusion (extracellular to periplasm), encoded by WP_019950711.1 or WP_019951925.1.
- Putrescine [extracellular space] <=> Putrescine [periplasm]. Putrescine transport via diffusion (extracellular to periplasm), encoded by WP_019950711.1 or WP_019951925.1.
- Pyruvate [extracellular space] <=> Pyruvate [periplasm]. Pyruvate transport via diffusion (extracellular to periplasm), encoded by WP_019950711.1 or WP_019951770.1 or WP_019951925.1.
- Quinate [extracellular space] <=> Quinate [periplasm]. Quinate transport via diffusion (extracellular to periplasm), encoded by WP_019951925.1.
- Raffinose [extracellular space] <=> Raffinose [periplasm]. Raffinose transport transport via diffusion extracellular to periplasm, encoded by WP_019951925.1 or WP_019952426.1.
- D-Ribose [extracellular space] <=> D-Ribose [periplasm]. Ribose transport via diffusion (extracellular to periplasm), encoded by WP_019950711.1 or WP_019951925.1.
- L-Serine [extracellular space] <=> L-Serine [periplasm]. L-serine transport via diffusion (extracellular to periplasm), encoded by WP_019950711.1 or WP_019951925.1.
- Sulfite [extracellular space] <=> Sulfite [periplasm]. Sulfite transport via diffusion (extracellular to periplasm), encoded by WP_019950711.1 or WP_019951770.1 or WP_019951925.1.
- Sulfate [extracellular space] <=> Sulfate [periplasm]. Sulfate transport via diffusion (extracellular to periplasm), encoded by WP_019950711.1 or WP_019951770.1 or WP_019951925.1.
- Spermidine [extracellular space] <=> Spermidine [periplasm]. Spermidine transport via diffusion (extracellular to periplasm), encoded by WP_019950711.1 or WP_019951925.1.
- Succinate [extracellular space] <=> Succinate [periplasm]. Succinate transport via diffusion (extracellular to periplasm), encoded by WP_019950711.1 or WP_019951925.1.
- Sucrose [extracellular space] <=> Sucrose [periplasm]. Sucrose transport transport via diffusion (extracellular to periplasm), encoded by WP_019950965.1 or WP_019951925.1.
- D-tartrate [extracellular space] <=> D-tartrate [periplasm]. D-tartrate transport via diffusion (extracellular to periplasm), encoded by WP_019951925.1.
- Taurine [extracellular space] <=> Taurine [periplasm]. Taurine transport via diffusion (extracellular to periplasm), encoded by WP_019950711.1 or WP_019951770.1 or WP_019951925.1.
- Tetrathionate [extracellular space] <=> Tetrathionate [periplasm]. Tetrathionate transport via diffusion extracellular to periplasm, encoded by WP_019951925.1.
- Thiamin [extracellular space] <=> Thiamin [periplasm]. Thiamine transport via diffusion (extracellular to periplasm), encoded by WP_019950711.1 or WP_019951925.1.
- L-Threonine [extracellular space] <=> L-Threonine [periplasm]. L-threonine transport via diffusion (extracellular to periplasm), encoded by WP_019950711.1 or WP_019951925.1.
- Thymine [extracellular space] <=> Thymine [periplasm]. Thymine transport via diffusion (extracellular to periplasm), encoded by WP_019950711.1 or WP_019951925.1.
- Trimethylamine N-oxide [extracellular space] <=> Trimethylamine N-oxide [periplasm]. Trimethylamine N-oxide transport via diffusion (extracellular to periplasm), encoded by WP_019950711.1 or WP_019951925.1.
- Trimethylamine [extracellular space] <=> Trimethylamine [periplasm]. Trimethylamine transport via diffusion (extracellular to periplasm), encoded by WP_019950711.1 or WP_019951925.1.
- Trehalose [extracellular space] <=> Trehalose [periplasm]. Trehalose transport via diffusion (extracellular to periplasm), encoded by WP_019950711.1 or WP_019951925.1.
- Thiosulfate [extracellular space] <=> Thiosulfate [periplasm]. Thiosulfate transport via diffusion (extracellular to periplasm), encoded by WP_019950711.1 or WP_019951770.1 or WP_019951925.1.
- Tetracycline [extracellular space] <=> Tetracycline [periplasm]. Tetracycline transport via diffusion (extracellular to periplasm), encoded by WP_019951925.1.
- L-Tyrosine [extracellular space] <=> L-Tyrosine [periplasm]. L-tyrosine transport via diffusion (extracellular to periplasm), encoded by WP_019950711.1 or WP_019951925.1.
- Urea [extracellular space] <=> Urea [periplasm]. Urea transport via diffusion (extracellular to periplasm), encoded by WP_019950711.1 or WP_019951925.1.
- L-Valine [extracellular space] <=> L-Valine [periplasm]. L-valine transport via diffusion (extracellular to periplasm), encoded by WP_019950711.1 or WP_019951770.1 or WP_019951925.1.
- Xanthine [extracellular space] <=> Xanthine [periplasm]. Xanthine transport via diffusion (extracellular to periplasm), encoded by WP_019950711.1 or WP_019951925.1.
- Xanthosine 5'-phosphate [extracellular space] <=> Xanthosine 5'-phosphate [periplasm]. XMP transport via diffusion (extracellular to periplasm), encoded by WP_019950711.1 or WP_019951925.1.
- Xanthosine [extracellular space] <=> Xanthosine [periplasm]. Xanthosine transport via diffusion (extracellular to periplasm), encoded by WP_019950711.1 or WP_019951925.1.
- D-Xylose [extracellular space] <=> D-Xylose [periplasm]. D-xylose transport via diffusion (extracellular to periplasm), encoded by WP_019950711.1 or WP_019951925.1.
- L-Xylulose [extracellular space] <=> L-Xylulose [periplasm]. L-xylulose transport via diffusion (extracellular to periplasm), encoded by WP_019950711.1 or WP_019951925.1.
- Zinc [extracellular space] <=> Zinc [periplasm]. Zinc (Zn+2) transport via diffusion (extracellular to periplasm), encoded by WP_019950711.1 or WP_019951770.1 or WP_019951925.1.

Subsystem: Transport, Outer Membrane Porin